Organism: Homo sapiens

Predicted complexes listed under this subunit:
- [this subunit], ZCCHC9 [hu.MAP3]

Subunit: FGFBP1